Organism: Acidihalobacter prosperus. Proteins placed by automatic annotation (unreviewed entries).

Sub-pathway: L-methionine from S-methyl-5-thio-alpha-D-ribose 1-phosphate
Step 1 of 6: S-methyl-5-thioribose-1-phosphate isomerase (EC 5.3.1.23). Genes: mtnA (Thpro_020188, A0A1A6C7D6)
  5-(methylsulfanyl)-alpha-D-ribose 1-phosphate = 5-(methylsulfanyl)-D-ribulose 1-phosphate [RHEA:19989]
  5-deoxy-alpha-D-ribose 1-phosphate = 5-deoxy-D-ribulose 1-phosphate [RHEA:61296]
Step 2 of 6: methylthioribulose 1-phosphate dehydratase (EC 4.2.1.109). Genes: mtnB (Thpro_021280, A0A1A6C6R0)
  5-(methylsulfanyl)-D-ribulose 1-phosphate = 5-methylsulfanyl-2,3-dioxopentyl phosphate + H2O [RHEA:15549]
Step 3 of 6: acireductone synthase (EC 3.1.3.77). Genes: mtnC (Thpro_021282, A0A1A6C6P5)
  5-methylsulfanyl-2,3-dioxopentyl phosphate + H2O = 1,2-dihydroxy-5-(methylsulfanyl)pent-1-en-3-one + phosphate [RHEA:21700]
Step 5 of 6: acireductone dioxygenase (Ni(2+)-requiring) (EC 1.13.11.53); acireductone dioxygenase (Fe(2+)-requiring) (EC 1.13.11.54). Genes: mtnD (Thpro_021281, A0A1A6C6P3)
  1,2-dihydroxy-5-(methylsulfanyl)pent-1-en-3-one + O2 = 3-(methylsulfanyl)propanoate + CO + formate + 2 H(+) [RHEA:14161]
  1,2-dihydroxy-5-(methylsulfanyl)pent-1-en-3-one + O2 = 4-methylsulfanyl-2-oxobutanoate + formate + 2 H(+) [RHEA:24504]

Pathway: L-methionine biosynthesis via salvage pathway (amino-acid biosynthesis) in Acidihalobacter prosperus.
